Pathway: Proteasome - Leptospirillum sp. Group II
KEGG pathway leg03050
Organism: Leptospirillum sp. Group II (Prokaryotes > Bacteria > Nitrospirota > Leptospirillum)
Genes are placed on KEGG's reference pathway by orthology. The organism may not use every step.
Class: Genetic Information Processing > Folding, sorting and degradation

[Genes]
  ABH19_02075: ATPase AAA [K13527]
  ABH19_10425: ATPase [K13527]
  ABH19_02095: proteasome subunit alpha [K03432; EC 3.4.25.1]
  ABH19_10405: 20S proteasome subunits A/B [K03432; EC 3.4.25.1]
  ABH19_02090: proteasome subunit beta [K03433; EC 3.4.25.1]
  ABH19_10410: proteasome subunit alpha [K03433; EC 3.4.25.1]
